Organism: Hyphomonas polymorpha PS728. Proteins placed by automatic annotation (unreviewed entries).

Sub-pathway: L-histidine from 5-phospho-alpha-D-ribose 1-diphosphate
Step 1 of 9: ATP phosphoribosyltransferase (EC 2.4.2.17). Genes: HPO_02532 (A0A062VKR0)
  1-(5-phospho-beta-D-ribosyl)-ATP + diphosphate = 5-phospho-alpha-D-ribose 1-diphosphate + ATP [RHEA:18473]
Step 2 of 9: phosphoribosyl-ATP diphosphatase (EC 3.6.1.31). Genes: HPO_08668 (A0A062VGJ6)
  1-(5-phospho-beta-D-ribosyl)-ATP + H2O = 1-(5-phospho-beta-D-ribosyl)-5'-AMP + diphosphate + H(+) [RHEA:22828]
Step 3 of 9: phosphoribosyl-AMP cyclohydrolase (EC 3.5.4.19); phosphoribosyl-ATP diphosphatase (EC 3.6.1.31). Genes: hisI (HPO_16158, A0A062VFH8)
  1-(5-phospho-beta-D-ribosyl)-5'-AMP + H2O = 1-(5-phospho-beta-D-ribosyl)-5-[(5-phospho-beta-D-ribosylamino)methylideneamino]imidazole-4-carboxamide [RHEA:20049]
  1-(5-phospho-beta-D-ribosyl)-ATP + H2O = 1-(5-phospho-beta-D-ribosyl)-5'-AMP + diphosphate + H(+) [RHEA:22828]
Step 4 of 9: 1-(5-phosphoribosyl)-5-[(5-phosphoribosylamino)methylideneamino]imidazole-4-carboxamide isomerase (EC 5.3.1.16). Genes: hisA (HPO_09510, A0A062VIQ2)
  1-(5-phospho-beta-D-ribosyl)-5-[(5-phospho-beta-D-ribosylamino)methylideneamino]imidazole-4-carboxamide = 5-[(5-phospho-1-deoxy-D-ribulos-1-ylimino)methylamino]-1-(5-phospho-beta-D-ribosyl)imidazole-4-carboxamide [RHEA:15469]
Step 5 of 9: imidazole glycerol-phosphate synthase (EC 4.3.2.10). Genes: hisF (HPO_08648, A0A062VJ39)
  5-[(5-phospho-1-deoxy-D-ribulos-1-ylimino)methylamino]-1-(5-phospho-beta-D-ribosyl)imidazole-4-carboxamide + L-glutamine = D-erythro-1-(imidazol-4-yl)glycerol 3-phosphate + 5-amino-1-(5-phospho-beta-D-ribosyl)imidazole-4-carboxamide + L-glutamate + H(+) [RHEA:24793]
Step 5 of 9: imidazole glycerol-phosphate synthase (EC 4.3.2.10); glutaminase (EC 3.5.1.2). Genes: hisH (HPO_09515, A0A062VK24)
  5-[(5-phospho-1-deoxy-D-ribulos-1-ylimino)methylamino]-1-(5-phospho-beta-D-ribosyl)imidazole-4-carboxamide + L-glutamine = D-erythro-1-(imidazol-4-yl)glycerol 3-phosphate + 5-amino-1-(5-phospho-beta-D-ribosyl)imidazole-4-carboxamide + L-glutamate + H(+) [RHEA:24793]
  L-glutamine + H2O = L-glutamate + NH4(+) [RHEA:15889]
Step 6 of 9: imidazoleglycerol-phosphate dehydratase (EC 4.2.1.19). Genes: hisB (HPO_09530, A0A062VG56)
  D-erythro-1-(imidazol-4-yl)glycerol 3-phosphate = 3-(imidazol-4-yl)-2-oxopropyl phosphate + H2O [RHEA:11040]
Step 7 of 9: histidinol-phosphate transaminase (EC 2.6.1.9). Genes: hisC (HPO_03109, A0A062VJN9)
  L-histidinol phosphate + 2-oxoglutarate = 3-(imidazol-4-yl)-2-oxopropyl phosphate + L-glutamate [RHEA:23744]
Step 9 of 9: histidinol dehydrogenase (EC 1.1.1.23). Genes: hisD (HPO_12708, A0A062V777)
  L-histidinol + 2 NAD(+) + H2O = L-histidine + 2 NADH + 3 H(+) [RHEA:20641]

Pathway: L-histidine biosynthesis (amino-acid biosynthesis) in Hyphomonas polymorpha PS728.
